Biosynthesis of various plant secondary metabolites - Cohnella abietis
KEGG pathway cohn00999
Organism: Cohnella abietis (Prokaryotes > Bacteria > Bacilli > Cohnella)
Derived from the reference map by orthology, which does not show that the pathway is active here.
Class: Metabolism > Biosynthesis of other secondary metabolites

Reactions:
L-Methionine => S-Adenosyl-L-methionine. Orthophosphate + Diphosphate + S-Adenosyl-L-methionine <=> ATP + L-Methionine + H2O (R00177, EC 2.5.1.6). Catalysed by S-adenosylmethionine synthetase: metK (KCTCHS21_55640).
cis-beta-D-Glucosyl-2-hydroxycinnamate => cis-2-Hydroxycinnamate. cis-beta-D-Glucosyl-2-hydroxycinnamate + H2O <=> cis-2-Hydroxycinnamate + D-Glucose (R04998, EC 3.2.1.21). Catalysed by beta-glucosidase: KCTCHS21_10950, KCTCHS21_18110, KCTCHS21_41960, bglX (KCTCHS21_52170), KCTCHS21_59120, KCTCHS21_59140.
3-Dehydroshikimate => 3,5-Dehydroshikimate. 3-Dehydroshikimate + NADP+ <=> 3,5-Dehydroshikimate + NADPH + H+ (R12885, EC 1.1.1.25). Catalysed by shikimate dehydrogenase: aroE (KCTCHS21_41850).
